A KEGG organism pathway
Organism: Sus scrofa (pig) (Eukaryotes > Animals > Mammals > Artiodactyla)
Projected from a reference pathway through KEGG orthologs, so not all of it need apply to this organism.

Interactions and regulation (reference wiring, genes placed by orthology):
* Key: -> activation, -| inhibition, => induced expression, =| repressed expression, --- binding, -+- dissociation, ..> indirect effect, -/- lost interaction, ... state change.
* IL25 -> the complex of IL17RA + IL17RB
* the complex of IL17RA + IL17RB -> TRADD; the complex of TRAF6 + TRAF3IP2
* TRADD -> FADD
* FADD -> CASP3/CASP8
* the complex of TRAF6 + TRAF3IP2 -> NFKB1/RELA; FOS group (FOS, FOSB, JUN, JUND, FOSL1) (indirect effect)
* FOS group => IL4; IL5; IL13; CCL17; CCL11
* NFKB1/RELA => IL4; IL5; IL13; CCL17; CCL11
* TRAF3IP2 -> IL17A; IL17RA
* IL17A -> the complex of IL17RA + IL17RC
* the complex of IL17RA + IL17RC -> MAPK1/MAPK3; GSK3B (indirect effect)
* the complex of IL17RA + IL17RC --- TRAF3IP2
* TRAF3IP2 -> the complex of TRAF5 + TRAF2
* TRAF3IP2 -> TRAF6 (ubiquitination)
* TRAF6 -> the complex of MAP3K7 + TAB3 + TAB2; CEBPB
* TRAF6 -> MAPK13 group (MAPK13, MAPK14, MAPK11, MAPK12, MAPK10, MAPK9, MAPK8, MAPK1, MAPK3, MAPK4, MAPK6, MAPK7, MAPK15) (indirect effect)
* the complex of MAP3K7 + TAB3 + TAB2 -> the complex of IKBKB + CHUK + IKBKG (phosphorylation)
* the complex of IKBKB + CHUK + IKBKG phosphorylates NFKBIA
* MAPK13 group -> FOS group
* FOS group => CXCL2/100525396 [CXCL1_2_3]; AMCF-II; CXCL8; CXCL10; CCL2; CCL20; IL6; TNF; PTGS2; CSF3; CSF2; DEFB4A; MUC5B/MUC5AC; S100A7; S100A8; S100A9; LCN2; MMP1; MMP3; MMP9; MMP13
* CEBPB => CXCL2/100525396 [CXCL1_2_3]; AMCF-II; CXCL8; CXCL10; CCL2; CCL20; IL6; TNF; PTGS2; CSF3; CSF2; DEFB4A; MUC5B/MUC5AC; S100A7; S100A8; S100A9; LCN2; MMP1; MMP3; MMP9; MMP13
* the complex of TRAF5 + TRAF2 -> ELAVL1
* the complex of TRAF5 + TRAF2 -| SRSF1
* GSK3B -| CEBPB (phosphorylation)
* MAPK1/MAPK3 -| CEBPB (phosphorylation)
* TRAF3 -| the complex of IL17RA + IL17RC
* the complex of TNFAIP3 + ANAPC5 -| TRAF6
* the complex of TNFAIP3 + ANAPC5 --- the complex of IL17RA + IL17RC
* TBK1 -| TRAF3IP2 (phosphorylation)
* NFKB1/RELA => CXCL2/100525396 [CXCL1_2_3]; AMCF-II; CXCL8; CXCL10; CCL2; CCL20; IL6; TNF; PTGS2; CSF3; CSF2; DEFB4A; MUC5B/MUC5AC; S100A7; S100A8; S100A9; LCN2; MMP1; MMP3; MMP9; MMP13
* NFKB1/RELA -+- NFKBIA
* IL17F -> the complex of IL17RA + IL17RC
* TRAF4 -| TRAF3IP2
* IKBKE -> TRAF3IP2 (phosphorylation)
* USP25 -| TRAF6; the complex of TRAF5 + TRAF2
* IL17C -> IL17RA
* IL17RA -> the complex of TRAF6 + TRAF3IP2
* the complex of TRAF6 + TRAF3IP2 -> NFKB1/RELA; FOS group (indirect effect)
* FOS group => IL1B2/IL1B; IFNG
* NFKB1/RELA => IL1B2/IL1B; IFNG
* IL17B -> IL17RB
* IL17RB -> the complex of TRAF6 + TRAF3IP2
* the complex of TRAF6 + TRAF3IP2 -> NFKB1/RELA; FOS group (indirect effect)

Genes:
* IL17F (100037933): interleukin-17F [K05494]
* CCL11 (100038010): eotaxin precursor [K16597]
* IKBKB (100101471): inhibitor of nuclear factor kappa-B kinase subunit beta [K07209; EC 2.7.11.10]
* TBK1 (100125828): serine/threonine-protein kinase TBK1 [K05410; EC 2.7.11.10]
* GSK3B (100126852): glycogen synthase kinase-3 beta [K03083; EC 2.7.11.26]
* IKBKG (100127355): NF-kappa-B essential modulator [K07210]
* S100A8 (100127488): protein S100-A8 [K21127]
* S100A9 (100127489): RNA-binding region containing protein 2-like [K21128]
* CHUK (100135662): inhibitor of nuclear factor kappa-B kinase subunit alpha [K04467; EC 2.7.11.10]
* MAP3K7 (100135663): mitogen-activated protein kinase kinase kinase 7 [K04427; EC 2.7.11.25]
* RELA (100135665): transcription factor p65 [K04735]
* FOS (100144486): proto-oncogene c-Fos [K04379]
* S100A7 (100144623): protein S100-A7 [K21126]
* ANAPC5 (100152087): anaphase-promoting complex subunit 5 isoform X1 [K03352]
* IL17RC (100152641): interleukin-17 receptor C [K05166]
* LCN2 (100153501): neutrophil gelatinase-associated lipocalin precursor [K21129]
* MAPK1 (100153927): mitogen-activated protein kinase 1 [K04371; EC 2.7.11.24]
* IL25 (100154041): interleukin-25 [K05493]
* MAPK13 (100155841): mitogen-activated protein kinase 13 isoform X1 [K04441; EC 2.7.11.24]
* IL17RB (100156014): interleukin-17 receptor B isoform X1 [K05165]
* TAB2 (100156182): TGF-beta-activated kinase 1 and MAP3K7-binding protein 2 isoform X1 [K04404]
* MAPK14 (100156630): mitogen-activated protein kinase 14 isoform X1 [K04441; EC 2.7.11.24]
* TRAF3 (100156979): TNF receptor-associated factor 3 isoform X1 [K03174]
* TRAF3IP2 (100157000): adapter protein CIKS isoform X1 [K21124]
* ELAVL1 (100337681): ELAV-like protein 1 [K13088]
* TRAF2 (100513840): TNF receptor-associated factor 2 [K03173; EC 2.3.2.27]
* TAB3 (100517796): TGF-beta-activated kinase 1 and MAP3K7-binding protein 3 [K12793]
* TRAF4 (100518396): TNF receptor-associated factor 4 [K09848]
* IL17RA (100518910): LOW QUALITY PROTEIN: interleukin-17 receptor A [K05164]
* IKBKE (100519508): inhibitor of nuclear factor kappa-B kinase subunit epsilon isoform X1 [K07211; EC 2.7.11.10]
* MAPK10 (100521736): mitogen-activated protein kinase 10 isoform X3 [K04440; EC 2.7.11.24]
* MAPK4 (100523414): mitogen-activated protein kinase 4 [K06855; EC 2.7.11.24]
* FOSL1 (100525205): fos-related antigen 1 [K04502]
* 100525396: growth-regulated protein homolog gamma-like isoform X1 [K05505]
* TRADD (100620340): tumor necrosis factor receptor type 1-associated DEATH domain protein [K03171]
* TNFAIP3 (100622156): tumor necrosis factor alpha-induced protein 3 [K11859; EC 3.4.19.12]
* USP25 (100628105): ubiquitin carboxyl-terminal hydrolase 25 isoform X5 [K11849; EC 3.4.19.12]
* IL17D (100738902): interleukin-17D [K05492]
* IL17C (100861588): interleukin-17C [K05491]
* IL17B (102162772): interleukin-17B [K05490]
* MAPK7 (102164433): mitogen-activated protein kinase 7 isoform X1 [K04464; EC 2.7.11.24]
* MUC5B (110259164): LOW QUALITY PROTEIN: mucin-5B [K13908]
* MUC5AC (110259210): LOW QUALITY PROTEIN: mucin-5AC [K13908]
* JUND (110259314): LOW QUALITY PROTEIN: transcription factor jun-D [K04449]
* MAPK15 (110260411): mitogen-activated protein kinase 15 isoform X1 [K19603; EC 2.7.11.24]
* MAPK11 (110260605): mitogen-activated protein kinase 11 isoform X1 [K04441; EC 2.7.11.24]
* FOSB (110261009): LOW QUALITY PROTEIN: protein fosB [K09029]
* IL1B2 (396565): interleukin 1, beta [K04519]
* MAPK9 (396609): mitogen-activated protein kinase 9 isoform X4 [K04440; EC 2.7.11.24]
* MAPK8 (396610): mitogen-activated protein kinase 8 isoform X1 [K04440; EC 2.7.11.24]
* TRAF5 (396616): TNF receptor-associated factor 5 isoform X2 [K09849]
* TRAF6 (396629): TNF receptor-associated factor 6 [K03175; EC 2.3.2.27]
* IL13 (396721): interleukin-13 precursor [K05435]
* HSP90AB1 (396742): heat shock protein HSP 90-beta [K04079]
* MMP3 (396769): stromelysin-1 precursor [K01394; EC 3.4.24.17]
* DEFB4A (396819): beta-defensin 1 precursor [K21100]
* MAPK6 (396833): mitogen-activated protein kinase 6 [K06855; EC 2.7.11.24]
* CSF3 (396839): granulocyte colony-stimulating factor precursor [K05423]
* CXCL8 (396880): interleukin-8 precursor [K10030]
* AMCF-II (396900): alveolar macrophage chemotactic factor 2 precursor [K05506]
* JUN (396913): transcription factor AP-1 [K04448]
* IFNG (396991): interferon gamma precursor [K04687]
* HSP90AA1 (397028): heat shock protein HSP 90-alpha [K04079]
* TNF (397086): tumor necrosis factor [K03156]
* IL1B (397122): interleukin-1 beta precursor [K04519]
* HSP90B1 (397191): endoplasmin precursor [K09487]
* CSF2 (397208): granulocyte-macrophage colony-stimulating factor precursor [K05427]
* IL4 (397225): interleukin-4 precursor [K05430]
* CASP3 (397244): caspase-3 [K02187; EC 3.4.22.56]
* MMP1 (397320): interstitial collagenase precursor [K01388; EC 3.4.24.7]
* MMP13 (397346): collagenase 3 isoform X1 [K07994; EC 3.4.24.-]
* CEBPB (397360): CCAAT/enhancer-binding protein beta [K10048]
* IL5 (397409): interleukin-5 precursor [K05428]
* CCL2 (397422): C-C motif chemokine 2 precursor [K14624]
* PTGS2 (397590): prostaglandin G/H synthase 2 precursor [K11987; EC 1.14.99.1]
* IL6 (399500): interleukin-6 precursor [K05405]
* NFKBIA (406188): NF-kappa-B inhibitor alpha [K04734]
* CXCL2 (414904): C-X-C motif chemokine 2 precursor [K05505]
* MAPK3 (445013): mitogen-activated protein kinase 3 [K04371; EC 2.7.11.24]
* IL17A (449530): interleukin-17A precursor [K05489]
* CXCL10 (494019): C-X-C motif chemokine 10 precursor [K12671]
* CCL20 (553951): C-C motif chemokine 20 precursor [K14625]
* MAPK12 (574062): mitogen-activated protein kinase 12 [K04441; EC 2.7.11.24]
* CASP8 (595105): caspase-8 [K04398; EC 3.4.22.61]
* FADD (595129): FAS-associated death domain protein [K02373]
* MMP9 (654325): matrix metalloproteinase-9 precursor [K01403; EC 3.4.24.35]
* SRSF1 (654327): serine/arginine-rich splicing factor 1 [K12890]
* NFKB1 (751869): nuclear factor NF-kappa-B p105 subunit [K02580]
* CCL17 (780408): C-C motif chemokine 17 precursor [K21083]

The pathway described above: IL-17 signaling pathway - Sus scrofa (pig)
KEGG pathway ssc04657
Class: Organismal Systems > Immune system

The interleukin 17 (IL-17) family, a subset of cytokines consisting of IL-17A-F, plays crucial roles in both acute and chronic inflammatory responses. IL-17A, the hallmark cytokine of the newly defined T helper 17 (TH17) cell subset, has important roles in protecting the host against extracellular pathogens, but also promotes inflammatory pathology in autoimmune disease, whereas IL-17F is mainly involved in mucosal host defense mechanisms. IL-17E (IL-25) is an amplifier of Th2 immune responses. IL-17C has biological functions similar to those of IL-17A. The functions of IL-17B and IL-17D remain largely elusive. The IL-17 family signals via their correspondent receptors and activates downstream pathways that include NF-kappaB, MAPKs and C/EBPs to induce the expression of antimicrobial peptides, cytokines and chemokines. The receptor proximal adaptor Act1 (an NF-kappaB activator 1) is considered as the master mediator in IL-17A signaling. It is likely that Act1 is a common signal adaptor also shared by other members mediated signalings in this family.

Related pathways:
* MAPK signaling pathway; Cytokine-cytokine receptor interaction; NF-kappa B signaling pathway; Apoptosis; Th17 cell differentiation

References:
* Song X and Qian Y. IL-17 family cytokines mediated signaling in the pathogenesis of inflammatory diseases. Cell Signal 25:2335-47 (2013) doi:10.1016/j.cellsig.2013.07.021
* Song X and Qian Y. The activation and regulation of IL-17 receptor mediated signaling. Cytokine 62:175-82 (2013) doi:10.1016/j.cyto.2013.03.014
* Gu C et al. IL-17 family: cytokines, receptors and signaling. Cytokine 64:477-85 (2013) doi:10.1016/j.cyto.2013.07.022
* Gaffen SL et al. The IL-23-IL-17 immune axis: from mechanisms to therapeutic testing. Nat Rev Immunol 14:585-600 (2014) doi:10.1038/nri3707
* Iwakura Y et al. Functional specialization of interleukin-17 family members. Immunity 34:149-62 (2011) doi:10.1016/j.immuni.2011.02.012
* Qian Y et al. IL-17 signaling in host defense and inflammatory diseases. Cell Mol Immunol 7:328-33 (2010) doi:10.1038/cmi.2010.27
* Zhu S and Qian Y. IL-17/IL-17 receptor system in autoimmune disease: mechanisms and therapeutic potential. Clin Sci (Lond) 122:487-511 (2012) doi:10.1042/CS20110496
* Zenobia C and Hajishengallis G. Basic biology and role of interleukin-17 in immunity and inflammation. Periodontol 2000 69:142-59 (2015) doi:10.1111/prd.12083
* Reynolds JM et al. IL-17 family member cytokines: regulation and function in innate immunity. Cytokine Growth Factor Rev 21:413-23 (2010) doi:10.1016/j.cytogfr.2010.10.002
* Gaffen SL. Recent advances in the IL-17 cytokine family. Curr Opin Immunol 23:613-9 (2011) doi:10.1016/j.coi.2011.07.006
* Gaffen SL. An overview of IL-17 function and signaling. Cytokine 43:402-7 (2008) doi:10.1016/j.cyto.2008.07.017
* Hu Y et al. The IL-17 pathway as a major therapeutic target in autoimmune diseases. Ann N Y Acad Sci 1217:60-76 (2011) doi:10.1111/j.1749-6632.2010.05825.x
* Xu S and Cao X. Interleukin-17 and its expanding biological functions. Cell Mol Immunol 7:164-74 (2010) doi:10.1038/cmi.2010.21
* Pappu R et al. The IL-17 family cytokines in immunity and disease. J Clin Immunol 30:185-95 (2010) doi:10.1007/s10875-010-9369-6
* Gaffen SL. Structure and signalling in the IL-17 receptor family. Nat Rev Immunol 9:556-67 (2009) doi:10.1038/nri2586
* Shen F and Gaffen SL. Structure-function relationships in the IL-17 receptor: implications for signal transduction and therapy. Cytokine 41:92-104 (2008) doi:10.1016/j.cyto.2007.11.013
* Doyle MS et al. New insight into the functions of the interleukin-17 receptor adaptor protein Act1 in psoriatic arthritis. Arthritis Res Ther 14:226 (2012) doi:10.1186/ar4071
* Gaffen SL et al. The IL-17 cytokine family. Vitam Horm 74:255-82 (2006) doi:10.1016/S0083-6729(06)74010-9
* Chang SH and Dong C. Signaling of interleukin-17 family cytokines in immunity and inflammation. Cell Signal 23:1069-75 (2011) doi:10.1016/j.cellsig.2010.11.022
* Cortez DM et al. IL-17 stimulates MMP-1 expression in primary human cardiac fibroblasts via p38 MAPK- and ERK1/2-dependent C/EBP-beta , NF-kappaB, and AP-1 activation. Am J Physiol Heart Circ Physiol 293:H3356-65 (2007) doi:10.1152/ajpheart.00928.2007
* Qu F et al. TRAF6-dependent Act1 phosphorylation by the IkappaB kinase-related kinases suppresses interleukin-17-induced NF-kappaB activation. Mol Cell Biol 32:3925-37 (2012) doi:10.1128/MCB.00268-12
* Sharkhuu T et al. Mechanism of interleukin-25 (IL-17E)-induced pulmonary inflammation and airways hyper-reactivity. Clin Exp Allergy 36:1575-83 (2006) doi:10.1111/j.1365-2222.2006.02595.x
